(R)-pantothenate biosynthesis in Dialister succinatiphilus YIT 11850

Class: Cofactor biosynthesis. Proteins placed by automatic annotation (unreviewed entries).

Sub-pathway: (R)-pantoate from 3-methyl-2-oxobutanoate
Step 2 of 2: 2-dehydropantoate 2-reductase (EC 1.1.1.169). Genes: HMPREF9453_00031 (H1CXE3)
  (R)-pantoate + NADP(+) = 2-dehydropantoate + NADPH + H(+) [RHEA:16233]

Sub-pathway: beta-alanine from L-aspartate
Step 1 of 1: aspartate 1-decarboxylase (EC 4.1.1.11). Genes: panD (HMPREF9453_01544, H1D1Q6)
  L-aspartate + H(+) = beta-alanine + CO2 [RHEA:19497]

Sub-pathway: (R)-pantothenate from (R)-pantoate and beta-alanine
Step 1 of 1: pantoate--beta-alanine ligase (AMP-forming) (EC 6.3.2.1). Genes: panC (HMPREF9453_01545, H1D1Q7)
  (R)-pantoate + beta-alanine + ATP = (R)-pantothenate + AMP + diphosphate + H(+) [RHEA:10912]
